A KEGG organism pathway
Organism: Sinorhizobium medicae (Prokaryotes > Bacteria > Alphaproteobacteria > Sinorhizobium)
Projected from a reference pathway through KEGG orthologs, so not all of it need apply to this organism.

## Reaction sequence 1
1. L-Aspartate => 4-Phospho-L-aspartate. ATP + L-Aspartate <=> ADP + 4-Phospho-L-aspartate (R00480, EC 2.7.2.4). Catalysed by aspartate kinase: Smed_2504.
2. 4-Phospho-L-aspartate => L-Aspartate 4-semialdehyde. L-Aspartate 4-semialdehyde + Orthophosphate + NADP+ <=> 4-Phospho-L-aspartate + NADPH + H+ (R02291, EC 1.2.1.11). Catalysed by aspartate-semialdehyde dehydrogenase: Smed_3182.
3. L-Aspartate 4-semialdehyde <=> L-Homoserine. L-Homoserine + NAD+ <=> L-Aspartate 4-semialdehyde + NADH + H+ (R01773, EC 1.1.1.3). Catalysed by homoserine dehydrogenase: Smed_1453. Alternatively: L-Homoserine + NADP+ <=> L-Aspartate 4-semialdehyde + NADPH + H+ (R01775, EC 1.1.1.3). Catalysed by homoserine dehydrogenase: Smed_1453.
4. L-Homoserine => O-Phospho-L-homoserine. ATP + L-Homoserine <=> ADP + O-Phospho-L-homoserine (R01771, EC 2.7.1.39). Catalysed by homoserine kinase type II: Smed_0528.
5. O-Phospho-L-homoserine => L-Threonine. O-Phospho-L-homoserine + H2O <=> L-Threonine + Orthophosphate (R01466, EC 4.2.3.1). Catalysed by threonine synthase: Smed_0536.

## Reaction sequence 2
1. Betaine => N,N-Dimethylglycine. Betaine + NADH + H+ + Oxygen <=> N,N-Dimethylglycine + NAD+ + Formaldehyde + H2O (R13016, EC 1.14.13.251). Catalysed by glycine betaine monooxygenase A: Smed_0483; glycine betaine monooxygenase B: Smed_0484.
2. N,N-Dimethylglycine => Sarcosine. N,N-Dimethylglycine + Tetrahydrofolate + Electron-transferring flavoprotein <=> Sarcosine + 5,10-Methylenetetrahydrofolate + Reduced electron-transferring flavoprotein (R01565, EC 1.5.8.4). Catalysed by dimethylglycine dehydrogenase: Smed_2198, Smed_5112.
3. Sarcosine => Glycine. Sarcosine + H2O + Oxygen <=> Glycine + Formaldehyde + Hydrogen peroxide (R00610, EC 1.5.3.1). Catalysed by sarcosine oxidase, subunit alpha: Smed_2750; sarcosine oxidase, subunit beta: Smed_2752; sarcosine oxidase, subunit delta: Smed_2751; sarcosine oxidase, subunit gamma: Smed_2749. Alternatively: Sarcosine + Tetrahydrofolate + Oxygen <=> Glycine + 5,10-Methylenetetrahydrofolate + Hydrogen peroxide (R12967, EC 1.5.3.24). Catalysed by sarcosine oxidase, subunit alpha: Smed_2750; sarcosine oxidase, subunit beta: Smed_2752; sarcosine oxidase, subunit delta: Smed_2751; sarcosine oxidase, subunit gamma: Smed_2749.
4. Glycine <=> L-Serine. 5,10-Methylenetetrahydrofolate + Glycine + H2O <=> Tetrahydrofolate + L-Serine (R00945, EC 2.1.2.1). Catalysed by glycine hydroxymethyltransferase: Smed_0816, Smed_2096.
5. L-Serine => Pyruvate. L-Serine <=> Pyruvate + Ammonia (R00220, EC 4.3.1.17, 4.3.1.19). Catalysed by L-serine dehydratase: Smed_1037; threonine dehydratase: Smed_3695, Smed_1373.

## Reaction sequence 3
1. Ectoine => N(alpha)-Acetyl-L-2,4-diaminobutyrate. Ectoine + H2O <=> N(alpha)-Acetyl-L-2,4-diaminobutyrate (R09800, EC 3.5.4.44). Catalysed by ectoine hydrolase: Smed_3693.
2. N(alpha)-Acetyl-L-2,4-diaminobutyrate => L-2,4-Diaminobutanoate. N(alpha)-Acetyl-L-2,4-diaminobutyrate + H2O <=> L-2,4-Diaminobutanoate + Acetate (R09801, EC 3.5.1.125). Catalysed by N2-acetyl-L-2,4-diaminobutanoate deacetylase: Smed_3692.
3. L-2,4-Diaminobutanoate => L-Aspartate 4-semialdehyde. L-Glutamate + L-Aspartate 4-semialdehyde <=> 2-Oxoglutarate + L-2,4-Diaminobutanoate (R06977, EC 2.6.1.76). Catalysed by L-2,4-diaminobutyrate transaminase: Smed_3704.
4. L-Aspartate 4-semialdehyde => L-Aspartate. L-Aspartate 4-semialdehyde + NAD+ + H2O <=> L-Aspartate + NADH + H+ (R09805, EC 1.2.1.-). Catalysed by aspartate-semialdehyde dehydrogenase: Smed_3703.

## Reaction sequence 4
1. 3-Phospho-D-glycerate <=> 3-Phosphonooxypyruvate. 3-Phospho-D-glycerate + NAD+ <=> 3-Phosphonooxypyruvate + NADH + H+ (R01513, EC 1.1.1.95). Catalysed by D-3-phosphoglycerate dehydrogenase / 2-oxoglutarate reductase: Smed_2618, Smed_2158, Smed_2466, Smed_5903, Smed_5864.
2. 3-Phosphonooxypyruvate <=> O-Phospho-L-serine. O-Phospho-L-serine + 2-Oxoglutarate <=> 3-Phosphonooxypyruvate + L-Glutamate (R04173, EC 2.6.1.52). Catalysed by phosphoserine aminotransferase: Smed_2619.
3. O-Phospho-L-serine => L-Serine. O-Phospho-L-serine + H2O <=> L-Serine + Orthophosphate (R00582, EC 3.1.3.3). Catalysed by phosphoserine phosphatase: Smed_2012.

## Reaction sequence 5
1. Choline => Betaine aldehyde. Choline + Acceptor <=> Betaine aldehyde + Reduced acceptor (R01025, EC 1.1.99.1). Catalysed by choline dehydrogenase: Smed_0562.
2. Betaine aldehyde => Betaine. Betaine aldehyde + NAD+ + H2O <=> Betaine + NADH + 2 H+ (R02565, EC 1.2.1.8). Catalysed by betaine-aldehyde dehydrogenase: Smed_0563. Alternatively: Betaine aldehyde + NADP+ + H2O <=> Betaine + NADPH + 2 H+ (R02566, EC 1.2.1.8). Catalysed by betaine-aldehyde dehydrogenase: Smed_0563.

## Reaction sequence 6
1. Glycine + Lipoylprotein <=> [Protein]-S8-aminomethyldihydrolipoyllysine + CO2 (R03425, EC 1.4.4.2). Catalysed by glycine cleavage system P protein (glycine dehydrogenase): Smed_1182.
2. [Protein]-S8-aminomethyldihydrolipoyllysine + Tetrahydrofolate <=> Dihydrolipoylprotein + 5,10-Methylenetetrahydrofolate + Ammonia (R04125, EC 2.1.2.10). Catalysed by glycine cleavage system T protein (aminomethyltransferase): Smed_1184, Smed_3311, Smed_3316.
3. Dihydrolipoylprotein => Lipoylprotein. Dihydrolipoylprotein + NAD+ <=> Lipoylprotein + NADH + H+ (R03815, EC 1.8.1.4). Catalysed by dihydrolipoyl dehydrogenase: Smed_2936, Smed_1081, Smed_2829.
4. From the substrate of step 2: Glycine + Tetrahydrofolate => Ammonia + 5,10-Methylenetetrahydrofolate. Glycine + Tetrahydrofolate + NAD+ <=> 5,10-Methylenetetrahydrofolate + Ammonia + CO2 + NADH + H+ (R01221, EC 1.4.1.27). Catalysed by glycine cleavage system P protein (glycine dehydrogenase): Smed_1182; dihydrolipoyl dehydrogenase: Smed_2936, Smed_1081, Smed_2829; glycine cleavage system T protein (aminomethyltransferase): Smed_1184, Smed_3311, Smed_3316; glycine cleavage system H protein: Smed_1183.

## Further reactions
5-Hydroxyectoine <=> (2S,3S)-2-Acetamido-3-hydroxy-4-aminobutyrate. 5-Hydroxyectoine + H2O <=> (2S,3S)-2-Acetamido-3-hydroxy-4-aminobutyrate (R13638, EC 3.5.4.44). Catalysed by ectoine hydrolase: Smed_3693.
(2S,3S)-2-Acetamido-3-hydroxy-4-aminobutyrate => 4-Amino-L-allothreonine. (2S,3S)-2-Acetamido-3-hydroxy-4-aminobutyrate + H2O <=> 4-Amino-L-allothreonine + Acetate (R13639, EC 3.5.1.125). Catalysed by N2-acetyl-L-2,4-diaminobutanoate deacetylase: Smed_3692.
L-Threonine <=> Glycine. L-Threonine <=> Glycine + Acetaldehyde (R00751, EC 4.1.2.48). Catalysed by threonine aldolase: Smed_2712.
Glycine <=> L-2-Amino-3-oxobutanoic acid. Acetyl-CoA + Glycine <=> CoA + L-2-Amino-3-oxobutanoic acid (R00371, EC 2.3.1.29). Catalysed by glycine C-acetyltransferase: Smed_2225.
Glycine <=> Glyoxylate. Glycine + 2-Oxoglutarate <=> Glyoxylate + L-Glutamate (R00372, EC 2.6.1.44). Catalysed by alanine-glyoxylate transaminase / serine-glyoxylate transaminase / serine-pyruvate transaminase: Smed_5312.
Glycine => 5-Aminolevulinate. Succinyl-CoA + Glycine <=> 5-Aminolevulinate + CoA + CO2 (R00830, EC 2.3.1.37). Catalysed by 5-aminolevulinate synthase: Smed_2880.
Glycine <=> L-Allothreonine. L-Allothreonine <=> Glycine + Acetaldehyde (R06171, EC 4.1.2.48). Catalysed by threonine aldolase: Smed_2712.
L-Threonine => 2-Oxobutanoate. L-Threonine <=> 2-Oxobutanoate + Ammonia (R00996, EC 4.3.1.19). Catalysed by threonine dehydratase: Smed_3695, Smed_1373.
L-Threonine => L-2-Amino-3-oxobutanoic acid. L-Threonine + NAD+ <=> L-2-Amino-3-oxobutanoic acid + NADH + H+ (R01465, EC 1.1.1.103). Catalysed by threonine 3-dehydrogenase: Smed_2224.
L-Serine <=> Hydroxypyruvate. L-Serine + Pyruvate <=> Hydroxypyruvate + L-Alanine (R00585, EC 2.6.1.51). Catalysed by alanine-glyoxylate transaminase / serine-glyoxylate transaminase / serine-pyruvate transaminase: Smed_5312.
L-Serine <=> Glycine. L-Serine + Glyoxylate <=> Hydroxypyruvate + Glycine (R00588, EC 2.6.1.45). Catalysed by alanine-glyoxylate transaminase / serine-glyoxylate transaminase / serine-pyruvate transaminase: Smed_5312.
D-Serine <=> Pyruvate. D-Serine <=> Pyruvate + Ammonia (R00221, EC 4.3.1.18). Catalysed by D-serine dehydratase: Smed_2092.
L-Serine => Phosphatidylserine. CDP-diacylglycerol + L-Serine <=> CMP + Phosphatidylserine (R01800, EC 2.7.8.8). Catalysed by CDP-diacylglycerol---serine O-phosphatidyltransferase: Smed_0724.
L-Serine => L-Tryptophan. L-Serine + Indoleglycerol phosphate <=> L-Tryptophan + D-Glyceraldehyde 3-phosphate + H2O (R02722, EC 4.2.1.20). Catalysed by tryptophan synthase alpha chain: Smed_3238; tryptophan synthase beta chain: Smed_3237.
D-Glycerate <=> Hydroxypyruvate. D-Glycerate + NAD+ <=> Hydroxypyruvate + NADH + H+ (R01388, EC 1.1.1.81). Catalysed by glyoxylate/hydroxypyruvate reductase: Smed_5604, Smed_3362.
D-Glycerate <=> Hydroxypyruvate. D-Glycerate + NADP+ <=> Hydroxypyruvate + NADPH + H+ (R01392, EC 1.1.1.79, 1.1.1.81). Catalysed by glyoxylate/hydroxypyruvate reductase: Smed_5604, Smed_3362.
D-Glycerate => 2-Phospho-D-glycerate. D-Glycerate + ATP <=> 2-Phospho-D-glycerate + ADP (R08572, EC 2.7.1.165). Catalysed by glycerate 2-kinase: Smed_4311, Smed_3163, Smed_5562.
2-Phospho-D-glycerate <=> 3-Phospho-D-glycerate (R01518, EC 5.4.2.11). Catalysed by 2,3-bisphosphoglycerate-dependent phosphoglycerate mutase: Smed_3372.

This pathway is Glycine, serine and threonine metabolism - Sinorhizobium medicae.
KEGG pathway smd00260
Class: Metabolism > Amino acid metabolism

Serine is derived from 3-phospho-D-glycerate, an intermediate of glycolysis, and glycine is derived from serine. Threonine is an essential amino acid, which animals cannot synthesize. In bacteria and plants, threonine is derived from aspartate.

## Modules complete in this genome
Serine biosynthesis, glycerate-3P => serine (M00020)
Threonine biosynthesis, aspartate => homoserine => threonine (M00018)
Betaine biosynthesis, choline => betaine (M00555)
Glycine cleavage system (M00621)
Betaine degradation, bacteria, betaine => pyruvate (M00975)
Ectoine degradation, ectoine => aspartate (M00919)
